Glycogen biosynthesis in Desulfovibrio ferrophilus

Class: Glycan biosynthesis. Proteins placed by automatic annotation (unreviewed entries).

Member: starch synthase (EC 2.4.1.21). Genes: glgA (DFE_1279, A0A2Z6AXS6)
  [(1->4)-alpha-D-glucosyl](n) + ADP-alpha-D-glucose = [(1->4)-alpha-D-glucosyl](n+1) + ADP + H(+) [RHEA:18189]
Other members. Genes: glgB (DFE_3220, A0A2Z6B3E7)
